Pathway: Bacterial chemotaxis - Nitrosopumilus adriaticus
KEGG pathway nin02030
Organism: Nitrosopumilus adriaticus (Prokaryotes > Archaea > Nitrososphaerota > Nitrosopumilus)
The steps and any description are KEGG's general ones. This genome's genes are matched to them by orthology.
Class: Cellular Processes > Cell motility

Interactions and regulation (reference wiring, genes placed by orthology):
- Key: -> activation, -| inhibition, => induced expression, =| repressed expression, --- binding, -+- dissociation, ..> indirect effect, -/- lost interaction, ... state change.
- cheA -> cheY group (cheY, NADRNF5_0264 [cheY], NADRNF5_1039 [cheY], NADRNF5_1099 [cheY], NADRNF5_1402 [cheY], NADRNF5_1798 [cheY], NADRNF5_1840 [cheY]); cheB (phosphorylation)
- cheB -> mcp (demethylation, inhibition)
- mcp -> the complex of cheW + cheA
- cheY group -+- cheC
- cheR -> mcp (methylation, inhibition)

Genes:
- mcp (NADRNF5_0807): putative chemotaxis MCP methyltransferase CheR [K03406]
- cheA (NADRNF5_0803): chemotaxis sensor histidine kinase CheA [K03407; EC 2.7.13.3]
- cheW (NADRNF5_0806): chemotaxis protein CheW [K03408]
- NADRNF5_0264: Response regulator receiver protein [K03413]
- cheY (NADRNF5_0520): putative chemotaxis response regulator receiver protein CheY [K03413]
- cheY (NADRNF5_0760): putative chemotaxis response regulator receiver protein CheY [K03413]
- cheY (NADRNF5_0795): putative chemotaxis response regulator receiver protein CheY [K03413]
- cheY (NADRNF5_0797): putative chemotaxis response regulator receiver protein CheY [K03413]
- cheY (NADRNF5_0800): putative chemotaxis response regulator receiver protein CheY [K03413]
- cheY (NADRNF5_0844): putative chemotaxis response regulator receiver protein CheY [K03413]
- cheY (NADRNF5_0878): putative chemotaxis response regulator receiver protein CheY [K03413]
- NADRNF5_1039: Response regulator receiver protein [K03413]
- NADRNF5_1099: Response regulator receiver protein [K03413]
- cheY (NADRNF5_1202): putative chemotaxis response regulator receiver protein CheY [K03413]
- NADRNF5_1402: Response regulator receiver protein (modular protein) [K03413]
- cheY (NADRNF5_1404): putative chemotaxis response regulator receiver protein CheY [K03413]
- NADRNF5_1798: Response regulator receiver protein [K03413]
- NADRNF5_1840: Response regulator receiver protein [K03413]
- cheY (NADRNF5_1887): putative chemotaxis response regulator receiver protein CheY [K03413]
- cheY (NADRNF5_2087): putative chemotaxis response regulator receiver protein CheY [K03413]
- cheY (NADRNF5_2089): putative chemotaxis response regulator receiver protein CheY [K03413]
- cheC (NADRNF5_0802): chemotaxis protein CheC, inhibitor of MCP methylation [K03410]
- cheB (NADRNF5_0804): chemotaxis response regulator protein-glutamate methylesterase CheB [K03412; EC 3.1.1.61, 3.5.1.44]
- cheR (NADRNF5_0801): Methylase of chemotaxis methyl-accepting protein [K00575; EC 2.1.1.80]
